Organism: Mycobacterium simiae. Proteins placed by automatic annotation (unreviewed entries).

Sub-pathway: 5-oxo-4,5-dihydro-2-furylacetate from catechol
Step 3 of 3: muconolactone Delta-isomerase (EC 5.3.3.4). Genes: catC (F0Q45_12380, A0A5B1BPC9)
  (S)-muconolactone = (4,5-dihydro-5-oxofuran-2-yl)-acetate [RHEA:12348]

Pathway: beta-ketoadipate pathway (aromatic compound metabolism) in Mycobacterium simiae.
